Target: Lonrf3
Organism: Rattus norvegicus (translated from human by orthology)
Evidence: text mining, prediction, high-throughput screens or automatic expansion of pathway diagrams; not curated as such by hand
Identifier: A0A0G2K884

Text-mined or predicted regulation:
Transcription factors without a cited paper, each regulates transcription of Lonrf3: A0A8I5ZMQ8, Egr1, Foxa1, Gata2, Gata3, Hnf4a, Spi1, Tfap2c [PAZAR, DoRothEA confidence D]; Fos [JASPAR, PAZAR, DoRothEA confidence C]; Rara [ReMap, DoRothEA confidence D]